Yersinia pseudotuberculosis 72344
=================================

Carbohydrate-active enzymes of this genome, by CAZy family (locus or protein name [GenBank protein]).
Taxonomy ID: 633
Lineage: cellular organisms; Bacteria; Pseudomonadati; Pseudomonadota; Gammaproteobacteria; Enterobacterales; Yersiniaceae; Yersinia; complex; Yersinia pseudotuberculosis
Glycoside Hydrolases (GH) in 43 proteins; GlycosylTransferases (GT) in 35 proteins; Polysaccharide Lyases (PL) in 7 proteins; Carbohydrate Esterases (CE) in 6 proteins; Auxiliary Activitys (AA) in 2 proteins; Carbohydrate-Binding Modules (CBM) in 12 proteins

GH1
  YP72344_28110 (BglA) [BCU91316.1]
GH2
  YP72344_16100 (LacZ) [BCU90115.1]
GH3
  YP72344_15760 (NagZ) [BCU90081.1]
  YP72344_30750 (BglB) [BCU91580.1]
  YP72344_06050 [BCU89110.1]
GH4
  YP72344_02570 [BCU88762.1]
GH5
  YP72344_07820 [BCU89287.1]
GH8
  YP72344_00820 (BcsZ) [BCU88587.1]
GH13
  YP72344_04970 (TreC) [BCU89002.1]
  YP72344_00170 (MalS) [BCU88522.1]
GH18+CBM12
  YP72344_06850 (ChiC) [BCU89190.1]
GH20
  YP72344_30070 (ChB) [BCU91512.1]
GH23
  YP72344_08370 (MltC) [BCU89342.1]
  YP72344_01050 [BCU88610.1]
  YP72344_16830 [BCU90188.1]
  YP72344_11480 (MltF) [BCU89653.1]
  YP72344_22020 [BCU90707.1]
  YP72344_35360 (SlT) [BCU92041.1]
  YP72344_02040 [BCU88709.1]
GH23+CBM50+CBM50
  YP72344_10580 (MltD) [BCU89563.1]
GH24
  YP72344_24300 [BCU90935.1]
  YP72344_22210 [BCU90726.1]
GH31
  YP72344_09350 [BCU89440.1]
GH36
  YP72344_23810 (RafA) [BCU90886.1]
GH42
  YP72344_09310 (BgaB) [BCU89436.1]
GH53
  YP72344_09300 [BCU89435.1]
GH73
  YP72344_23050 (Flgj_2) [BCU90810.1]
GH77
  YP72344_01700 (MalQ) [BCU88675.1]
GH94
  YP72344_05980 [BCU89103.1]
GH102
  YP72344_10030 (MltA) [BCU89508.1]
GH103
  YP72344_19630 [BCU90468.1]
  YP72344_13410 (MltB) [BCU89846.1]
GH105
  YP72344_09440 [BCU89449.1]
GH130
  YP72344_15090 [BCU90014.1]
GH154
  YP72344_09410 [BCU89446.1]
GH186
  YP72344_15300 (MdoG) [BCU90035.1]
GH192
  YP72344_05960 [BCU89101.1]
GHnc
  YP72344_25500 [BCU91055.1]
  YP72344_15560 (YceG) [BCU90061.1]
GT1
  YP72344_20560 [BCU90561.1]
GT2
  YP72344_31260 (WbcC) [BCU91631.1]
  YP72344_20830 (HmsR) [BCU90588.1]
  YP72344_02740 [BCU88779.1]
  YP72344_16990 (ArnC) [BCU90204.1]
  YP72344_40630 (KdtX) [BCU92568.1]
  YP72344_20580 [BCU90563.1]
  YP72344_15310 (MdoH) [BCU90036.1]
GT4
  YP72344_31220 [BCU91627.1]
  YP72344_31250 (fragment) [BCU91630.1]
GT5
  YP72344_01600 (GlgA) [BCU88665.1]
GT9
  YP72344_02730 [BCU88778.1]
  YP72344_35740 [BCU92079.1]
  YP72344_40600 (RfaF) [BCU92565.1]
  YP72344_40610 (RfaC) [BCU92566.1]
GT19
  YP72344_10340 (LpxB) [BCU89539.1]
GT25
  YP72344_26930 [BCU91198.1]
GT26
  YP72344_39420 (WecG) [BCU92447.1]
GT28
  YP72344_34450 (MurG) [BCU91950.1]
GT30
  YP72344_40620 (KdtA) [BCU92567.1]
GT35
  YP72344_01690 (MalP) [BCU88674.1]
  YP72344_01610 (GlgP) [BCU88666.1]
GT41
  YP72344_32520 (HmwC) [BCU91757.1]
GT51
  YP72344_02350 (MrcA) [BCU88740.1]
  YP72344_33960 (B0149) [BCU91901.1]
  YP72344_05370 (MtgA) [BCU89042.1]
  YP72344_30610 (PbpC) [BCU91566.1]
GT56
  YP72344_39440 (WecF) [BCU92449.1]
GT60
  YP72344_13460 [BCU89851.1]
GT83
  YP72344_17020 (ArnT) [BCU90207.1]
GT108
  YP72344_15100 [BCU90015.1]
GT119
  YP72344_34460 (FtsW) [BCU91951.1]
  YP72344_30340 (RodA) [BCU91539.1]
GT120
  YP72344_39430 (WzyE) [BCU92448.1]
GT121
  YP72344_35730 [BCU92078.1]
PL2
  YP72344_16720 (KdgC) [BCU90177.1]
  YP72344_00850 (PelY) [BCU88590.1]
PL8
  YP72344_09550 [BCU89460.1]
PL17
  YP72344_36590 [BCU92164.1]
PL22
  YP72344_16610 (OgL) [BCU90166.1]
PL38
  YP72344_36580 [BCU92163.1]
  YP72344_36530 [BCU92158.1]
CE4
  YP72344_10640 [BCU89569.1]
CE4+GH153
  YP72344_20840 (HmsF) [BCU90589.1]
CE8
  YP72344_35620 [BCU92067.1]
CE9
  YP72344_30120 (NagA) [BCU91517.1]
  YP72344_09460 (Naga2) [BCU89451.1]
CE11
  YP72344_34390 (LpxC) [BCU91944.1]
AA10
  YP72344_32340 [BCU91739.1]
AA10+CBM12
  YP72344_06840 [BCU89189.1]
CBM12
  YP72344_37900 [BCU92295.1]
CBM32
  YP72344_00860 [BCU88591.1]
CBM34+GH13
  YP72344_32100 (MalZ) [BCU91715.1]
CBM48+GH13
  YP72344_01580 (GlgX) [BCU88663.1]
  YP72344_01570 (GlgB) [BCU88662.1]
CBM50
  YP72344_25420 [BCU91047.1]
  YP72344_33590 (NlpD) [BCU91864.1]
  YP72344_19830 [BCU90488.1]
CBM50+CBM50
  YP72344_37330 [BCU92238.1]